# Vesicle trafficking > target membrane tethering > HOPS/CORVET membrane tethering complexes > VPS18 component

Organism: Galdieria sulphuraria
Source: MapMan bin assignment (Mercator4 X4, Ensembl Plants 39)

Genes assigned to this bin (1):
- Gasu_17050 (vacuolar protein sorting protein DigA)

Identifier: 22.7.6.3
Parent bin: Vesicle trafficking > target membrane tethering > HOPS/CORVET membrane tethering complexes
